Organism: Pleomorphomonas SM30, genome GCA_003966995.1 (Alphaproteobacteria); 8 of 9 orthologous groups of one pathway present.

- SecA, Preprotein translocase subunit SecA (COG0653): OHA_1_03444 (BBE73828.1, 925 aa)
- SecB, Preprotein translocase subunit SecB (COG1952): OHA_1_02930 (BBE73320.1, 158 aa)
- SecE, Preprotein translocase subunit SecE (COG0690): OHA_1_01295 (BBE71713.1, 66 aa)
- SecG, Protein translocase subunit SecG (COG1314): OHA_1_00608 (BBE71038.1, 204 aa)
- SecY, Preprotein translocase subunit SecY (COG0201): OHA_1_01262 (BBE71680.1, 444 aa)
- Srp, Signal recognition particle GTPase Srp/Ffh (COG0541): OHA_1_03040 (BBE73429.1, 513 aa)
- FtsY, Signal recognition particle GTPase FtsY (COG0552): OHA_1_03028 (BBE73417.1, 313 aa)
- YidC, Membrane protein insertase Oxa1/YidC/SpoIIIJ (COG0706): OHA_1_02553 (BBE72949.1, 601 aa)
Not found in this genome: Oxa1 (COG1422)

Pathway or system: Sec pathway.
